One subsystem of 2686091.3 (emmamglass/ProbioticsAndWomensHealth), a genome-scale metabolic model of Virgibacillus ihumii: 35 reactions and 58 genes.
The model file names no subsystems; reactions are grouped by the subsystem or pathway that their identifiers have in BiGG, VMH, KEGG or MetaCyc, so a group may be only a fragment of its pathway.
Gene identifiers with a prefix, such as cfu:CFU_2457, appear to be sequence matches in KEGG and can belong to other species.

- L-Homoserine + NAD ⇌ L-Aspartate4-semialdehyde + NADH + H+ in the cytosol. Homoserine Dehydrogenase (EC 1.1.1.3), encoded by cfu:CFU_2457 or panc:E2636_03490 or vne:CFK40_13900.
- NADP + L-Homoserine ⇌ NADPH + H+ + L-Aspartate4-semialdehyde in the cytosol. Homoserine Dehydrogenase (EC 1.1.1.3), encoded by cfu:CFU_2457 or panc:E2636_03490 or vne:CFK40_13900.
- L-Glutamate + L-Aspartate4-semialdehyde ⇌ L-2,4-Diaminobutyrate + 2-Oxoglutarate in the cytosol. L-2,4-diaminobutyrate:2-oxoglutarate 4-aminotransferase (EC 2.6.1.-, 2.6.1.76), encoded by vhl:BME96_11935 or mmob:F6R98_00885.
- O2 + 2-Oxoglutarate + Ectoine → 5-Hydroxyectoine + CO2 + Succinate in the cytosol. rxn07840 (EC 1.14.11.-, 1.14.11.55), encoded by vir:X953_17730.
- L-Glutamate + Glyoxalate ⇌ 2-Oxoglutarate + Glycine in the cytosol. Glycine Transaminase (EC 2.6.1.4, 2.6.1.44), encoded by pel:SAR11G3_01299.
- Lipoylprotein + Glycine + H+ ⇌ CO2 + S-Aminomethyldihydrolipoylprotein in the cytosol. Glycine-Cleavage Complex (Lipoylprotein), Mitochondrial (EC 1.4.4.2), encoded by lao:AOX59_05260 or vil:CFK37_14185.
- Tetrahydrofolate + S-Aminomethyldihydrolipoylprotein ⇌ NH3 + 5-10-Methylenetetrahydrofolate + Dihydrolipolprotein in the cytosol. S-Aminomethyldihydrolipoylprotein:(6S)-Tetrahydrofolate Aminomethyltransferase (Ammonia-Forming) (EC 2.1.2.10), encoded by vne:CFK40_09610.
- L-Serine + Tetrahydrofolate ⇌ H2O + Glycine + 5-10-Methylenetetrahydrofolate in the cytosol. 5,10-Methylenetetrahydrofolate:glycine hydroxymethyltransferase (EC 2.1.2.1), encoded by vil:CFK37_07835 or rgl:CS053_14505.
- Acetyl-CoA + Glycine ⇌ CoA + L-2-Amino-acetoacetate in the cytosol. Acetyl-Coa:Glycine C-Acetyltransferase (EC 2.3.1.29), encoded by vir:X953_17755.
- NAD + L-Threonine ⇌ L-2-Amino-acetoacetate + NADH + H+ in the cytosol. L-Threonine:NAD+ oxidoreductase (EC 1.1.1.103), encoded by fek:C1H87_02770.
- Glyoxalate + L-Serine ⇌ Glycine + Hydroxypyruvate in the cytosol. Serine--Glyoxylate Aminotransferase (EC 2.6.1.45), encoded by pel:SAR11G3_01299.
- NAD + Glycerate ⇌ Hydroxypyruvate + NADH + H+ in the cytosol. D-Glycerate Dehydrogenase (EC 1.1.1.26, 1.1.1.29, 1.1.1.81), encoded by lao:AOX59_00500 or halu:HUG12_08345 or lao:AOX59_17775.
- NADP + Glycerate ⇌ NADPH + H+ + Hydroxypyruvate in the cytosol. D-Glycerate Dehydrogenase (EC 1.1.1.79, 1.1.1.81), encoded by halu:HUG12_08345 or lao:AOX59_17775.
- Pyruvate + L-Serine ⇌ L-Alanine + Hydroxypyruvate in the cytosol. Serine--Pyruvate Aminotransferase (EC 2.6.1.51), encoded by pel:SAR11G3_01299.
- NAD + Dihydrolipolprotein ⇌ NADH + H+ + Lipoylprotein in the cytosol. dihydrolipoylprotein:NAD+ oxidoreductase (EC 1.8.1.4), encoded by shom:EGX58_05010 or vne:CFK40_13210 or lao:AOX59_16275 or vil:CFK37_10925 or vne:CFK40_10010.
- H+ + L-2,4-Diaminobutyrate → 1,3-Propanediamine + CO2 in the cytosol. L-2,4-diaminobutanoate carboxy-lyase (EC 4.1.1.86), encoded by meku:HUW50_17485.
- Acetyl-CoA + L-2,4-Diaminobutyrate → N-gamma-Acetyldiaminobutyrate + CoA + H+ in the cytosol. L-2,4-diaminobutyrate acetyltransferase (EC 2.3.1.178), encoded by vne:CFK40_05415.
- N-gamma-Acetyldiaminobutyrate ⇌ Ectoine + H2O in the cytosol. Ectoine hydro-lyase (EC 4.2.1.108), encoded by vir:X953_13100.
- Ectoine + H2O ⇌ (2S)-2-acetamido-4-aminobutanoate in the cytosol. R09800 (EC 3.5.4.44), encoded by bfd:NCTC4823_03387 or vil:CFK37_11340 or dmi:Desmer_3359.
- H2O + (2S)-2-acetamido-4-aminobutanoate ⇌ Acetate + L-2,4-Diaminobutyrate in the cytosol. N2-acetyl-L-2,4-diaminobutanoate amidohydrolase (EC 3.5.1.-, 3.5.1.125), encoded by daa:AKL17_0185.
- 4-Phospho-L-aspartate + NADPH + H+ ⇌ NADP + Phosphate + L-Aspartate4-semialdehyde in the cytosol. Aspartate-Semialdehyde Dehydrogenase (EC 1.2.1.11), encoded by lao:AOX59_02590 or kci:CKCE_0405.
- L-Serine + Indoleglycerol phosphate ⇌ H2O + L-Tryptophan + Glyceraldehyde3-phosphate in the cytosol. Tryptophan Synthase (EC 4.2.1.20), encoded by lao:AOX59_11920 or lao:AOX59_11915.
- L-Serine → NH3 + Pyruvate in the cytosol. L-Serine Ammonia-Lyase (EC 4.2.1.13, 4.3.1.17, 4.3.1.19), encoded by vil:CFK37_11370 or vir:X953_14575 or vil:CFK37_17095 or lao:AOX59_01735 or vir:X953_12140.
- ATP + L-Aspartate ⇌ ADP + 4-Phospho-L-aspartate in the cytosol. Aspartate Kinase (EC 2.7.2.4), encoded by grc:GI584_12880 or vpn:A21D_03594.
- ATP + L-Homoserine → O-Phospho-L-homoserine + ADP + H+ in the cytosol. ATP:L-homoserine O-phosphotransferase (EC 2.7.1.39), encoded by vne:CFK40_13890.
- H2O + O-Phospho-L-homoserine → Phosphate + L-Threonine in the cytosol. O-Phospho-L-homoserine phospho-lyase (adding water) (EC 4.2.3.1, 4.2.99.2), encoded by tsi:TSIB_0898 or vil:CFK37_17140.
- L-Threonine → NH3 + 2-Oxobutyrate in the cytosol. L-serine dehydratase (EC 4.3.1.19), encoded by vil:CFK37_11370 or vir:X953_14575 or vil:CFK37_17095.
- Creatine + H2O → Urea + Sarcosine in the cytosol. Creatine amidinohydrolase (EC 3.5.3.3), encoded by mamo:A6B35_32655 or oat:OAN307_c09630.
- Sarcosine + H2O + O2 → H2O2 + Glycine + Formaldehyde in the cytosol. SARCOX-RXN (EC 1.5.3.1), encoded by acac:EYQ97_16615 or vil:CFK37_09345 or lao:AOX59_16595 or ctm:Cabther_A2211.
- D-Serine → NH3 + Pyruvate in the cytosol. D-Serine Ammonia-Lyase (EC 4.3.1.18), encoded by vne:CFK40_11480.
- NAD + 3-Phosphoglycerate ⇌ 3-Phosphonooxypyruvate + NADH + H+ in the cytosol. Phosphoglycerate Dehydrogenase (EC 1.1.1.95), encoded by vne:CFK40_13920 or daq:DAQ1742_03345 or lao:AOX59_17370.
- Betaine aldehyde + H2O + NAD ⇌ BET + NADH + 2 H+ in the cytosol. Betaine-Aldehyde Dehydrogenase (EC 1.2.1.8), encoded by hli:HLI_08140 or mno:Mnod_8404 or lao:AOX59_09875.
- H2O + NADP + Betaine aldehyde ⇌ NADPH + 2 H+ + BET in the cytosol. P-Cumic Alcohol:Nadp+ Oxidoreductase (EC 1.2.1.8), encoded by hli:HLI_08140 or mno:Mnod_8404 or lao:AOX59_09875.
- Homocysteine + BET → Dimethylglycine + L-Methionine in the cytosol. Trimethylaminoacetate:L-homosysteine S-methyltransferase (EC 2.1.1.5), encoded by vne:CFK40_05435.
- H2O + Cystathionine → NH3 + L-Cysteine + 2-Oxobutyrate in the cytosol. Cystathionine gamma-lyase (EC 4.4.1.1), encoded by vil:CFK37_01100.

Genes: cfu:CFU_2457, panc:E2636_03490, vne:CFK40_13900, vne:CFK40_09610, acac:EYQ97_16615, vil:CFK37_09345, lao:AOX59_16595, ctm:Cabther_A2211, lao:AOX59_05260, vil:CFK37_14185, vhl:BME96_11935, mmob:F6R98_00885, vil:CFK37_07835, rgl:CS053_14505, lao:AOX59_11920, lao:AOX59_11915, bfd:NCTC4823_03387, vil:CFK37_11340, dmi:Desmer_3359, shom:EGX58_05010, vne:CFK40_13210, lao:AOX59_16275, vil:CFK37_10925, vne:CFK40_10010, vir:X953_17730, vil:CFK37_11370, vir:X953_14575, vil:CFK37_17095, lao:AOX59_01735, vir:X953_12140, lao:AOX59_02590, kci:CKCE_0405, grc:GI584_12880, vpn:A21D_03594, lao:AOX59_00500, halu:HUG12_08345, lao:AOX59_17775, vne:CFK40_13890, mamo:A6B35_32655, oat:OAN307_c09630, tsi:TSIB_0898, vil:CFK37_17140, meku:HUW50_17485, vne:CFK40_11480, vne:CFK40_05415, vne:CFK40_13920, daq:DAQ1742_03345, lao:AOX59_17370, fek:C1H87_02770, vir:X953_17755, vir:X953_13100, hli:HLI_08140, mno:Mnod_8404, lao:AOX59_09875, daa:AKL17_0185, pel:SAR11G3_01299, vne:CFK40_05435, vil:CFK37_01100

Subsystem: Glycine, serine and threonine metabolism